Organism: Beta vulgaris subsp. vulgaris
Source: MapMan bin assignment (MapMan store resource 534)

Genes assigned to this bin (3):
- bv2_035040_dhea
- bv4_094890_psos
- bv_008160_zmfy

MapMan bin: Protein biosynthesis > ribosome biogenesis > large ribosomal subunit (LSU) > LSU processome > pre-60S ribosomal subunit nuclear assembly > assembly factor (NOP15)
Identifier: 17.1.2.2.1.7
Parent bin: Protein biosynthesis > ribosome biogenesis > large ribosomal subunit (LSU) > LSU processome > pre-60S ribosomal subunit nuclear assembly
